Taurine and hypotaurine metabolism in Plasmodium knowlesi (strain H)
Subsystem of Path2Models BMID000000140464, a genome-scale metabolic model of Plasmodium knowlesi (strain H). It holds 1 reaction and 5 genes.
The model assigns no subsystems; reactions are grouped by the KEGG pathway of their KEGG reaction, so a group may be only a fragment of its pathway. Arrows are two-way because the pipeline did not curate directions.

1. L-glutamate:NAD+ oxidoreductase (deaminating), EC 1.4.1.2, 1.4.1.3, 1.4.1.4
   H2O + NAD(+) + L-glutamate <-> H(+) + NADH(2-) + NH4(+) + 2-oxoglutarate  (intracellular)
   Genes: PKNH_0116900 [PKH_011640] or PKNH_1328000 [PKH_131960] or PKNH_1341600 [PKH_133070] or PKNH_0416400 [PKH_041530] or PKNH_0421900 [PKH_131400]
   KEGG R00243